MapMan bin: Protein modification > glycosylation > N-linked glycosylation > oligosaccharyl transferase (OST) complex > component OST4
Species: Brassica oleracea
Database: MapMan bin assignment (PLAZA 5.0)
Identifier: 18.1.1.5.4
Parent bin: Protein modification > glycosylation > N-linked glycosylation > oligosaccharyl transferase (OST) complex

Genes assigned to this bin (6):
- BolC1t05198H
- BolC3t12664H
- BolC3t16848H
- BolC4t27560H
- BolC5t34201H
- BolC9t60140H
